Organism: Phaeoacremonium minimum UCRPA7. Proteins placed by automatic annotation (unreviewed entries).

Sub-pathway: phosphatidylglycerol from CDP-diacylglycerol
Step 1 of 2: CDP-diacylglycerol--glycerol-3-phosphate 1-phosphatidyltransferase (EC 2.7.8.5). Genes: UCRPA7_3567 (R8BNM2)
  a CDP-1,2-diacyl-sn-glycerol + sn-glycerol 3-phosphate = a 1,2-diacyl-sn-glycero-3-phospho-(1'-sn-glycero-3'-phosphate) + CMP + H(+) [RHEA:12593]

Pathway: phosphatidylglycerol biosynthesis (phospholipid metabolism) in Phaeoacremonium minimum UCRPA7.
